Type III secretion system in Desulfovibrio desulfuricans IC1

Genome GCF_017815575.1 (Thermodesulfobacteriota); 4 of 37 orthologous groups present.

- MltE, Lytic murein transglycosylase or regulatory protein (may contain LysM/invasin domain), includes type III secretion system proteins IagB/IpgF/YsaH (COG0741): J8J02_RS13425 (WP_245170791.1, 433 aa)
- SctL, Flagellar biosynthesis/Type III secretion system stator protein FliH/YscL/OrgB/HrpE, SctL family (COG1317): J8J02_RS06230 (WP_209819157.1, 533 aa)
- SctN, Flagellar biosynthesis/Type III secretion system ATPase FliI/YscN/InvC/EscN, SctN family (COG1157): J8J02_RS06235 (WP_209819158.1, 505 aa)
- SctQ, Flagellar biosynthesis/Type III secretion system protein FliN/YscQ/SpaO/HrcQ, SctQ family (COG1886): J8J02_RS12900 (WP_209818149.1, 201 aa)
Not found in this genome: FlgN (COG3418), LcrH (COG6021), LcrQ (COG6030), SctA (COG6009), SctB (COG6010), SctD (COG6011), SctE (COG5613), SctF (COG6012), SctG (COG3126), SctI (COG6013), SctJ (COG4669), SctK (COG6014), SctO (COG6015), SctP (COG6016), SctR (COG4790), SctS (COG4794), SctT (COG4791), SctU (COG4792), SctV (COG4789), SctW (COG6017), SycN (COG6023), TyeA (COG6024), YlqH (COG2257), YopE (COG6025), YopH (COG5599), YopM (COG4886), YopP (COG6026), YopR (COG6028), YopT (COG6029), YscB (COG6020), YscE (COG6019), YscG (COG6018), YscX (COG6022)
